Selenocysteinyl-tRNA(Sec) biosynthesis in Aspergillus coremiiformis

Class: Aminoacyl-tRNA biosynthesis. Proteins placed by automatic annotation (unreviewed entries).

Other members. Genes: BDV28DRAFT_142519 (A0A5N6YTY0), BDV28DRAFT_131666 (A0A5N6Z930)
